MapMan bin: External stimuli response > carbon dioxide > sensing and signalling > signal transducer kinase *(HT1)
Species: Solanum tuberosum
Database: MapMan bin assignment (Mercator4 v7, UniTato)
Identifier: 26.3.1.2
Parent bin: External stimuli response > carbon dioxide > sensing and signalling

Genes assigned to this bin (3):
- Soltu.DM.04G009110
- Soltu.DM.11G000920
- Sotub05g020330
